RNA processing > organelle machinery > RNA modification > C-to-U RNA editing > PPR-type RNA editing factor activities > RNA editing factor (PDM2)
Allium sativum, MapMan bin assignment (PLAZA 5.0)

Identifier: 16.11.3.3.4.60
Parent bin: RNA processing > organelle machinery > RNA modification > C-to-U RNA editing > PPR-type RNA editing factor activities

Genes assigned to this bin (1):
- Asa7G00835
